Organism: Saccharomonospora viridis DSM 43017. Proteins placed by automatic annotation (unreviewed entries).

Other members. Genes: Svir_18890 (C7MUD2), Svir_07020 (C7MVQ4)

Pathway: L-phenylalanine degradation (amino-acid degradation) in Saccharomonospora viridis DSM 43017.
